Glycogen metabolism in Trichinella murrelli

Class: Glycan biosynthesis. Proteins placed by automatic annotation (unreviewed entries).

Other members. Genes: T05_286 (A0A0V0U4W7), T05_16235 (A0A0V0U7S1)
